Organism: Coffea canephora
Source: MapMan bin assignment (PLAZA 5.0)

Genes assigned to this bin (1):
- Cc09_g06960

MapMan bin: Clade-specific metabolism > Rubiaceae > caffeine biosynthesis > 7-methylxanthosine synthase (XMT)
Identifier: 30.2.1.1
Parent bin: Clade-specific metabolism > Rubiaceae > caffeine biosynthesis
